autosomal recessive nonsyndromic deafness 117
Mus musculus, Rat Genome Database disease ontology annotations

An autosomal recessive nonsyndromic deafness characterized by bilateral moderate-to-profound sensorineural deafness with onset in early childhood that has material basis in homozygous mutation in the CLRN2 gene on chromosome 4p15.

Identifier: DOID:0070671
Synonyms: autosomal recessive deafness 117; CLRN2-RELATED CONDITION; DFNB117; HEARING LOSS, AUTOSOMAL RECESSIVE 117
Parent terms: is a autosomal recessive nonsyndromic deafness
Evidence codes: ISO sequence orthology

Genes annotated directly (1):
- Clrn2 (clarin 2): ISO from OMIM; ISO from ClinVar PMID:25741868
